Gut microbiome atlas model msp_0523: Fatty acid biosynthesis
Organism: unclassified Alistipes (metagenomic species pangenome msp_0523)
48 reactions.
The model file names no subsystems; reactions are grouped by the subsystem or pathway that their identifiers have in BiGG, VMH, KEGG or MetaCyc, so a group may be only a fragment of its pathway.

reaction | equation | compartment | EC | gene rule | PMID
rxn00533: Acetyl-CoA:carbon-dioxide ligase (ADP-forming) | ATP + Acetyl-CoA + H2CO3 ⇌ ADP + Phosphate + H+ + Malonyl-CoA | cytosol | 6.4.1.2 | - | -
rxn05465: malonyl-ACP:[acyl-carrier-protein] transferase | Malonyl-CoA + ACP ⇌ CoA + Malonyl-acyl-carrierprotein- | cytosol | 2.3.1.0, 2.3.1.39, 2.3.1.85, 2.3.1.86 | - | -
rxn05343: Octanoyl-[acyl-carrier protein]:malonyl-[acyl-carrier-protein] | H+ + Octanoyl-ACP + Malonyl-acyl-carrierprotein- → CO2 + 3-oxodecanoyl-acp + ACP | cytosol | 2.3.1.41, 2.3.1.85, 2.3.1.86, 2.3.1.179, 2.3.1.180 | - | -
rxn05338: (3R)-3-Hydroxydecanoyl-[acyl-carrier-protein]:NADP+ oxidoreductase | NADPH + H+ + 3-oxodecanoyl-acp → NADP + (R)-3-Hydroxydecanoyl-[acyl-carrier protein] | cytosol | 1.1.1.100, 2.3.1.85, 2.3.1.86 | - | -
rxn05333: (3R)-3-Hydroxybutanoyl-[acyl-carrier-protein] hydro-lyase | (R)-3-Hydroxydecanoyl-[acyl-carrier protein] ⇌ H2O + (2E)-Decenoyl-[acp] | cytosol | 2.3.1.85, 2.3.1.86, 4.2.1.58, 4.2.1.60, 4.2.1.61 | - | -
rxn05327: Decanoyl-[acyl-carrier protein]:malonyl-CoA | NADH + H+ + (2E)-Decenoyl-[acp] → NAD + Decanoyl-ACP | cytosol | 1.3.1.9, 2.3.1.86 | - | -
rxn05348: Decanoyl-[acyl-carrier protein]:malonyl-[acyl-carrier-protein] | H+ + Decanoyl-ACP + Malonyl-acyl-carrierprotein- → CO2 + 3-oxododecanoyl-acp + ACP | cytosol | 2.3.1.41, 2.3.1.85, 2.3.1.86, 2.3.1.179, 2.3.1.180 | - | -
rxn05340: (3R)-3-Hydroxydodecanoyl-[acyl-carrier-protein]:NADP+ oxidoreductase | NADPH + H+ + 3-oxododecanoyl-acp → NADP + D-3-Hydroxydodecanoyl-[acp] | cytosol | 1.1.1.100, 2.3.1.85, 2.3.1.86 | - | -
rxn05331: (3R)-3-Hydroxybutanoyl-[acyl-carrier-protein] hydro-lyase | D-3-Hydroxydodecanoyl-[acp] ⇌ H2O + (2E)-Dodecenoyl-[acp] | cytosol | 2.3.1.85, 2.3.1.86, 4.2.1.58, 4.2.1.60, 4.2.1.61 | - | -
rxn05324: Dodecanoyl-[acyl-carrier protein]:malonyl-CoA | NADH + H+ + (2E)-Dodecenoyl-[acp] → NAD + Dodecanoyl-ACP | cytosol | 1.3.1.9, 2.3.1.86 | - | -
rxn05345: dodecanoyl-[acyl-carrier-protein]:malonyl-[acyl-carrier-protein] | H+ + Dodecanoyl-ACP + Malonyl-acyl-carrierprotein- → CO2 + 3-oxotetradecanoyl-acp + ACP | cytosol | 2.3.1.41, 2.3.1.85, 2.3.1.86, 2.3.1.179, 2.3.1.180 | - | -
rxn05342: (3R)-3-Hydroxytetradecanoyl-[acyl-carrier-protein]:NADP+ | NADPH + H+ + 3-oxotetradecanoyl-acp → NADP + HMA | cytosol | 1.1.1.100, 2.3.1.85, 2.3.1.86 | - | -
rxn05335: (3R)-3-Hydroxypalmitoyl-[acyl-carrier-protein] hydro-lyase | HMA ⇌ H2O + (2E)-Tetradecenoyl-[acp] | cytosol | 2.3.1.85, 2.3.1.86, 4.2.1.61 | - | -
rxn05323: Tetradecanoyl-[acyl-carrier protein]:malonyl-CoA | NADH + H+ + (2E)-Tetradecenoyl-[acp] → NAD + Myristoyl-ACP | cytosol | 1.3.1.9, 2.3.1.86 | - | -
rxn05344: Tetradecanoyl-[acyl-carrier protein]:malonyl-[acyl-carrier-protein] | H+ + Myristoyl-ACP + Malonyl-acyl-carrierprotein- → CO2 + 3-oxohexadecanoyl-acp + ACP | cytosol | 2.3.1.41, 2.3.1.85, 2.3.1.86, 2.3.1.179, 2.3.1.180 | - | -
rxn05336: (3R)-3-Hydroxypalmitoyl-[acyl-carrier-protein]:NADP+ oxidoreductase | NADPH + H+ + 3-oxohexadecanoyl-acp → NADP + R-3-hydroxypalmitoyl-acyl-carrierprotein- | cytosol | 1.1.1.100, 2.3.1.85, 2.3.1.86 | - | -
rxn05332: (3R)-3-Hydroxypalmitoyl-[acyl-carrier-protein] hydro-lyase | R-3-hydroxypalmitoyl-acyl-carrierprotein- ⇌ H2O + (2E)-Hexadecenoyl-[acp] | cytosol | 2.3.1.85, 2.3.1.86, 4.2.1.61 | - | -
rxn05328: Hexadecanoyl-[acyl-carrier protein]:malonyl-CoA | NADH + H+ + (2E)-Hexadecenoyl-[acp] → NAD + hexadecanoyl-acp | cytosol | 1.3.1.9, 2.3.1.86 | - | -
rxn06033: Oleoyl-[acyl-carrier-protein] hydrolase | H2O + hexadecanoyl-acp → H+ + Palmitate + ACP | cytosol | 2.3.1.85, 3.1.2.14 | - | -
rxn00947: Palmitate:CoA ligase (AMP-forming) | ATP + CoA + H+ + Palmitate → PPi + AMP + Palmitoyl-CoA | cytosol | 6.2.1.3 | - | -
rxn05354: Hexadecanoyl-[acyl-carrier protein:malonyl-CoA | NADPH + H+ + (2E)-Hexadecenoyl-[acp] → NADP + hexadecanoyl-acp | cytosol | 1.3.1.10, 2.3.1.85 | - | -
rxn08434: fatty-acyl-ACP hydrolase | H2O + Myristoyl-ACP → H+ + Myristic acid + ACP | cytosol | 3.1.2.14 | - | -
rxn05351: Tetradecanoyl-[acyl-carrier protein]:malonyl-CoA | NADPH + H+ + (2E)-Tetradecenoyl-[acp] → NADP + Myristoyl-ACP | cytosol | 1.3.1.10, 2.3.1.85 | - | -
rxn06556: Dodecanoyl-[acyl-carrier-protein] hydrolase | H2O + Dodecanoyl-ACP → H+ + ddca + ACP | cytosol | 3.1.2.21, 3.1.2.14 | - | -
rxn05355: Dodecanoyl-[acyl-carrier protein]: malonyl-CoA | NADPH + H+ + (2E)-Dodecenoyl-[acp] → NADP + Dodecanoyl-ACP | cytosol | 1.3.1.10, 2.3.1.85 | - | -
rxn08433: fatty-acyl-ACP hydrolase | H2O + Decanoyl-ACP → H+ + Decanoate + ACP | cytosol | 3.1.2.14, 3.1.2.- | - | -
rxn05356: Decanoyl-[acyl-carrier protein]:malonyl-CoA | NADPH + H+ + (2E)-Decenoyl-[acp] → NADP + Decanoyl-ACP | cytosol | 1.3.1.10, 2.3.1.85 | - | -
rxn05346: butyryl-[acyl-carrier protein]:malonyl-[acyl-carrier-protein] | H+ + Butyryl-ACP + Malonyl-acyl-carrierprotein- → CO2 + 3-Oxohexanoyl-[acp] + ACP | cytosol | 2.3.1.41, 2.3.1.85, 2.3.1.86, 2.3.1.179, 2.3.1.180 | - | -
rxn05337: (3R)-3-Hydroxyhexanoyl-[acyl-carrier-protein]:NADP+ oxidoreductase | NADPH + H+ + 3-Oxohexanoyl-[acp] → NADP + D-3-Hydroxyhexanoyl-[acp] | cytosol | 1.1.1.100, 2.3.1.85, 2.3.1.86 | - | -
rxn05330: (3R)-3-Hydroxybutanoyl-[acyl-carrier-protein] hydro-lyase | D-3-Hydroxyhexanoyl-[acp] ⇌ H2O + (2E)-Hexenoyl-[acp] | cytosol | 2.3.1.85, 2.3.1.86, 4.2.1.58 | - | -
rxn05326: Hexanoyl-[acyl-carrier protein]:malonyl-CoA | NADH + H+ + (2E)-Hexenoyl-[acp] → NAD + Hexanoyl-ACP | cytosol | 1.3.1.9, 2.3.1.86 | - | -
rxn05350: hexanoyl-[acyl-carrier protein]:malonyl-[acyl-carrier-protein] | H+ + Hexanoyl-ACP + Malonyl-acyl-carrierprotein- → CO2 + 3-oxooctanoyl-acp + ACP | cytosol | 2.3.1.41, 2.3.1.85, 2.3.1.86, 2.3.1.179, 2.3.1.180 | - | -
rxn05341: (3R)-3-Hydroxyoctanoyl-[acyl-carrier-protein]:NADP+ oxidoreductase | NADPH + H+ + 3-oxooctanoyl-acp → NADP + (R)-3-Hydroxyoctanoyl-[acyl-carrier protein] | cytosol | 1.1.1.100, 2.3.1.85, 2.3.1.86 | - | -
rxn05334: (3R)-3-Hydroxybutanoyl-[acyl-carrier-protein] hydro-lyase | (R)-3-Hydroxyoctanoyl-[acyl-carrier protein] ⇌ H2O + (2E)-Octenoyl-[acp] | cytosol | 2.3.1.85, 2.3.1.86, 4.2.1.58, 4.2.1.59, 4.2.1.61 | - | -
rxn05325: Octanoyl-[acyl-carrier protein]:malonyl-CoA | NADH + H+ + (2E)-Octenoyl-[acp] → NAD + Octanoyl-ACP | cytosol | 1.3.1.9, 2.3.1.86 | - | -
rxn08438: fatty-acyl-ACP hydrolase | H2O + Octanoyl-ACP → H+ + octanoate + ACP | cytosol | 3.1.2.14, 3.1.2.- | - | -
rxn05352: Octanoyl-[acyl-carrier protein]:malonyl-CoA | NADPH + H+ + (2E)-Octenoyl-[acp] → NADP + Octanoyl-ACP | cytosol | 1.3.1.10, 2.3.1.85 | - | -
rxn05357: Hexanoyl-[acyl-carrier protein]:oxoacyl- and enoyl-reducing and | NADPH + H+ + (2E)-Hexenoyl-[acp] → NADP + Hexanoyl-ACP | cytosol | 1.3.1.10, 2.3.1.85 | - | -
rxn05347: Acyl-[acyl-carrier-protein]:malonyl-[acyl-carrier-protein] | H+ + Malonyl-acyl-carrierprotein- + Acetyl-ACP → CO2 + Acetoacetyl-ACP + ACP | cytosol | 2.3.1.41, 2.3.1.85, 2.3.1.86, 2.3.1.179, 2.3.1.180 | - | -
rxn05339: (3R)-3-Hydroxybutanoyl-[acyl-carrier protein]:NADP+ oxidoreductase | NADP + (R)-3-Hydroxybutanoyl-[acyl-carrier protein] ⇌ NADPH + H+ + Acetoacetyl-ACP | cytosol | 1.1.1.100, 2.3.1.85, 2.3.1.86 | - | -
rxn05329: (3R)-3-Hydroxybutanoyl-[acyl-carrier-protein] hydro-lyase | (R)-3-Hydroxybutanoyl-[acyl-carrier protein] ⇌ H2O + But-2-enoyl-[acyl-carrier protein] | cytosol | 4.2.1.58 | - | -
rxn05322: Butyryl-[acyl-carrier protein]:malonyl-CoA | NADH + H+ + But-2-enoyl-[acyl-carrier protein] → NAD + Butyryl-ACP | cytosol | 1.3.1.9, 2.3.1.86 | - | -
rxn05353: Butyryl-[acyl-carrier protein]:malonyl-CoA | NADPH + H+ + But-2-enoyl-[acyl-carrier protein] → NADP + Butyryl-ACP | cytosol | 1.3.1.10 | - | -
rxn06251: Oleoyl-[acyl-carrier-protein] hydrolase | H2O + Octadecenoyl-ACP → H+ + Oleate + ACP | cytosol | 3.1.2.14 | - | -
rxn07577: 3oxoacyl-acp reductase (c18:0) | NADPH + H+ + 3-Oxostearoyl-[acp] → NADP + 3-Hydroxystearoyl-[acp] | cytosol | 1.1.1.100 | - | -
rxn07578: 3hydroxyacyl-acp dehydratase (c18:0) | H2O + (2E)-Octadecenoyl-[acp] → 3-Hydroxystearoyl-[acp] | cytosol | 4.2.1.- | - | -
rxn07579 | NADH + H+ + (2E)-Octadecenoyl-[acp] → NAD + Stearoyl-[acyl-carrier protein] | cytosol | 1.3.1.- | - | -
rxn09456: fatty-acyl-ACP hydrolase | H2O + Octadecanoyl-ACP → H+ + ocdca + ACP | cytosol | 3.1.2.14 | - | -